Organism: Agromyces binzhouensis. Proteins placed by automatic annotation (unreviewed entries).

Sub-pathway: D-glyceraldehyde 3-phosphate and glycerone phosphate from D-glucose
Step 2 of 4: glucose-6-phosphate isomerase (EC 5.3.1.9). Genes: pgi (ESO86_04550, A0A4Q2JNW5), pgi (ESO86_00930, A0A4Q2JY85)
  alpha-D-glucose 6-phosphate = beta-D-fructose 6-phosphate [RHEA:11816]
Step 3 of 4: 6-phosphofructokinase (EC 2.7.1.11). Genes: pfkA (ESO86_04210, A0A4Q2JP29)
  beta-D-fructose 6-phosphate + ATP = beta-D-fructose 1,6-bisphosphate + ADP + H(+) [RHEA:16109]
Step 4 of 4: fructose-bisphosphate aldolase (EC 4.1.2.13). Genes: fbaA (ESO86_16960, A0A4Q2J8Z3)
  beta-D-fructose 1,6-bisphosphate = D-glyceraldehyde 3-phosphate + dihydroxyacetone phosphate [RHEA:14729]

Sub-pathway: D-glyceraldehyde 3-phosphate from glycerone phosphate
Step 1 of 1: triose-phosphate isomerase (EC 5.3.1.1). Genes: tpiA (ESO86_00900, A0A4V1QTF8)
  D-glyceraldehyde 3-phosphate = dihydroxyacetone phosphate [RHEA:18585]

Sub-pathway: pyruvate from D-glyceraldehyde 3-phosphate
Step 2 of 5: phosphoglycerate kinase (EC 2.7.2.3). Genes: pgk (ESO86_00895, A0A4Q2JU32)
  (2R)-3-phosphoglycerate + ATP = (2R)-3-phospho-glyceroyl phosphate + ADP [RHEA:14801]
Step 3 of 5: phosphoglycerate mutase (2,3-diphosphoglycerate-dependent) (EC 5.4.2.11); phosphoglycerate mutase (2,3-diphosphoglycerate-independent) (EC 5.4.2.12). Genes: gpmA (ESO86_10605, A0A4Q2JHR1)
  (2R)-2-phosphoglycerate = (2R)-3-phosphoglycerate [RHEA:15901]
Step 4 of 5: phosphopyruvate hydratase (EC 4.2.1.11). Genes: eno (ESO86_11515, A0A4V1QRU7)
  (2R)-2-phosphoglycerate = phosphoenolpyruvate + H2O [RHEA:10164]
Step 5 of 5: pyruvate kinase (EC 2.7.1.40). Genes: pyk (ESO86_02525, A0A4Q2JSZ6)
  pyruvate + ATP = phosphoenolpyruvate + ADP + H(+) [RHEA:18157]

Pathway: glycolysis (carbohydrate degradation) in Agromyces binzhouensis.
